Pathway: Fatty acid degradation - Janthinobacterium agaricidamnosum
KEGG pathway jag00071
Organism: Janthinobacterium agaricidamnosum (Prokaryotes > Bacteria > Betaproteobacteria > Janthinobacterium)
The steps and any description are KEGG's general ones. This genome's genes are matched to them by orthology.
Class: Metabolism > Lipid metabolism

## beta-Oxidation (module M00087, partly present)
1. Palmitoyl-CoA => trans-Hexadec-2-enoyl-CoA. Palmitoyl-CoA + FAD <=> trans-Hexadec-2-enoyl-CoA + FADH2 (R01279, EC 1.3.8.7). Catalysed by acyl-CoA dehydrogenase: GJA_2070.
2. trans-Hexadec-2-enoyl-CoA <=> (S)-3-Hydroxyhexadecanoyl-CoA. Reaction R04738. No gene is listed for this step.
3. (S)-3-Hydroxyhexadecanoyl-CoA <=> 3-Oxopalmitoyl-CoA. (S)-3-Hydroxyhexadecanoyl-CoA + NAD+ <=> 3-Oxopalmitoyl-CoA + NADH + H+ (R04737, EC 1.1.1.35). Catalysed by 3-hydroxyacyl-CoA dehydrogenase: GJA_2426, GJA_4835.
4. 3-Oxopalmitoyl-CoA <=> Tetradecanoyl-CoA + Acetyl-CoA. Tetradecanoyl-CoA + Acetyl-CoA <=> CoA + 3-Oxopalmitoyl-CoA (R03991, EC 2.3.1.16). Catalysed by acetyl-CoA acyltransferase: GJA_2431, GJA_3575, GJA_4834.
5. Tetradecanoyl-CoA => trans-Tetradec-2-enoyl-CoA. Tetradecanoyl-CoA + FAD <=> trans-Tetradec-2-enoyl-CoA + FADH2 (R03990, EC 1.3.8.7). Catalysed by acyl-CoA dehydrogenase: GJA_2070.
6. trans-Tetradec-2-enoyl-CoA <=> (S)-3-Hydroxytetradecanoyl-CoA. Reaction R04740. No gene is listed for this step.
7. (S)-3-Hydroxytetradecanoyl-CoA <=> 3-Oxotetradecanoyl-CoA. (S)-3-Hydroxytetradecanoyl-CoA + NAD+ <=> 3-Oxotetradecanoyl-CoA + NADH (R04739, EC 1.1.1.35). Catalysed by 3-hydroxyacyl-CoA dehydrogenase: GJA_2426, GJA_4835.
8. 3-Oxotetradecanoyl-CoA <=> Lauroyl-CoA + Acetyl-CoA. Lauroyl-CoA + Acetyl-CoA <=> CoA + 3-Oxotetradecanoyl-CoA (R03858, EC 2.3.1.16). Catalysed by acetyl-CoA acyltransferase: GJA_2431, GJA_3575, GJA_4834.
9. Lauroyl-CoA => 2-trans-Dodecenoyl-CoA. Lauroyl-CoA + FAD <=> 2-trans-Dodecenoyl-CoA + FADH2 (R03857, EC 1.3.8.7). Catalysed by acyl-CoA dehydrogenase: GJA_2070.
10. 2-trans-Dodecenoyl-CoA <=> (S)-3-Hydroxydodecanoyl-CoA. Reaction R04170. No gene is listed for this step.
11. (S)-3-Hydroxydodecanoyl-CoA <=> 3-Oxododecanoyl-CoA. (S)-3-Hydroxydodecanoyl-CoA + NAD+ <=> 3-Oxododecanoyl-CoA + NADH + H+ (R04741, EC 1.1.1.35). Catalysed by 3-hydroxyacyl-CoA dehydrogenase: GJA_2426, GJA_4835.
12. 3-Oxododecanoyl-CoA <=> Decanoyl-CoA + Acetyl-CoA. Decanoyl-CoA + Acetyl-CoA <=> CoA + 3-Oxododecanoyl-CoA (R04742, EC 2.3.1.16). Catalysed by acetyl-CoA acyltransferase: GJA_2431, GJA_3575, GJA_4834.
13. Decanoyl-CoA => trans-Dec-2-enoyl-CoA. Decanoyl-CoA + FAD <=> trans-Dec-2-enoyl-CoA + FADH2 (R04754, EC 1.3.8.7). Catalysed by acyl-CoA dehydrogenase: GJA_2070.
14. trans-Dec-2-enoyl-CoA <=> (S)-Hydroxydecanoyl-CoA. Reaction R04744. No gene is listed for this step.
15. (S)-Hydroxydecanoyl-CoA <=> 3-Oxodecanoyl-CoA. (S)-Hydroxydecanoyl-CoA + NAD+ <=> 3-Oxodecanoyl-CoA + NADH + H+ (R04743, EC 1.1.1.35). Catalysed by 3-hydroxyacyl-CoA dehydrogenase: GJA_2426, GJA_4835.
16. 3-Oxodecanoyl-CoA <=> Octanoyl-CoA + Acetyl-CoA. Octanoyl-CoA + Acetyl-CoA <=> CoA + 3-Oxodecanoyl-CoA (R03778, EC 2.3.1.16). Catalysed by acetyl-CoA acyltransferase: GJA_2431, GJA_3575, GJA_4834.
17. Octanoyl-CoA => trans-Oct-2-enoyl-CoA. Octanoyl-CoA + FAD <=> trans-Oct-2-enoyl-CoA + FADH2 (R03777, EC 1.3.8.7). Catalysed by acyl-CoA dehydrogenase: GJA_2070.
18. trans-Oct-2-enoyl-CoA <=> (S)-3-Hydroxyoctanoyl-CoA. Reaction R04746. No gene is listed for this step.
19. (S)-3-Hydroxyoctanoyl-CoA <=> 3-Oxooctanoyl-CoA. (S)-3-Hydroxyoctanoyl-CoA + NAD+ <=> 3-Oxooctanoyl-CoA + NADH + H+ (R04745, EC 1.1.1.35). Catalysed by 3-hydroxyacyl-CoA dehydrogenase: GJA_2426, GJA_4835.
20. 3-Oxooctanoyl-CoA <=> Hexanoyl-CoA + Acetyl-CoA. Hexanoyl-CoA + Acetyl-CoA <=> CoA + 3-Oxooctanoyl-CoA (R04747, EC 2.3.1.16). Catalysed by acetyl-CoA acyltransferase: GJA_2431, GJA_3575, GJA_4834.
21. Hexanoyl-CoA => trans-Hex-2-enoyl-CoA. Hexanoyl-CoA + FAD <=> trans-Hex-2-enoyl-CoA + FADH2 (R04751, EC 1.3.8.1, 1.3.8.7). Catalysed by butyryl-CoA dehydrogenase: GJA_42; acyl-CoA dehydrogenase: GJA_2070.
22. trans-Hex-2-enoyl-CoA <=> (S)-Hydroxyhexanoyl-CoA. Reaction R04749. No gene is listed for this step.
23. (S)-Hydroxyhexanoyl-CoA <=> 3-Oxohexanoyl-CoA. (S)-Hydroxyhexanoyl-CoA + NAD+ <=> 3-Oxohexanoyl-CoA + NADH + H+ (R04748, EC 1.1.1.35). Catalysed by 3-hydroxyacyl-CoA dehydrogenase: GJA_2426, GJA_4835.
24. 3-Oxohexanoyl-CoA <=> Butanoyl-CoA + Acetyl-CoA. Acetyl-CoA + Butanoyl-CoA <=> CoA + 3-Oxohexanoyl-CoA (R01177, EC 2.3.1.16, 2.3.1.9). Catalysed by acetyl-CoA C-acetyltransferase: GJA_44, GJA_5167, GJA_2431; acetyl-CoA acyltransferase: GJA_2431, GJA_3575, GJA_4834.
25. Butanoyl-CoA => Crotonoyl-CoA. Butanoyl-CoA + FAD <=> FADH2 + Crotonoyl-CoA (R01175, EC 1.3.8.1, 1.3.8.7). Catalysed by butyryl-CoA dehydrogenase: GJA_42; acyl-CoA dehydrogenase: GJA_2070.
26. Crotonoyl-CoA <=> (S)-3-Hydroxybutanoyl-CoA. Reaction R03026. No gene is listed for this step.
27. (S)-3-Hydroxybutanoyl-CoA <=> Acetoacetyl-CoA. (S)-3-Hydroxybutanoyl-CoA + NAD+ <=> Acetoacetyl-CoA + NADH + H+ (R01975, EC 1.1.1.35). Catalysed by 3-hydroxyacyl-CoA dehydrogenase: GJA_2426, GJA_4835.
28. Acetoacetyl-CoA <=> Acetyl-CoA. 2 Acetyl-CoA <=> CoA + Acetoacetyl-CoA (R00238, EC 2.3.1.16, 2.3.1.9). Catalysed by acetyl-CoA C-acetyltransferase: GJA_44, GJA_5167, GJA_2431; acetyl-CoA acyltransferase: GJA_2431, GJA_3575, GJA_4834.

## Further reactions
Hexadecanoic acid <=> Palmitoyl-CoA. ATP + Hexadecanoic acid + CoA <=> AMP + Palmitoyl-CoA + Diphosphate (R01280, EC 6.2.1.3). Catalysed by long-chain-fatty-acid---CoA ligase: GJA_1780, GJA_267, GJA_268, GJA_4080, GJA_5220.
Glutaryl-CoA => Crotonoyl-CoA. Glutaryl-CoA + FAD <=> FADH2 + Crotonoyl-CoA + CO2 (R02487, EC 1.3.8.6). Catalysed by glutaryl-CoA dehydrogenase: GJA_3720, GJA_401.
Primary alcohol <=> Aldehyde. Primary alcohol + NAD+ <=> Aldehyde + NADH + H+ (R00623, EC 1.1.1.1). Catalysed by S-(hydroxymethyl)glutathione dehydrogenase / alcohol dehydrogenase: GJA_4575.
Aldehyde <=> Fatty acid. Aldehyde + NAD+ + H2O <=> Fatty acid + NADH + H+ (R00631, EC 1.2.1.3). Catalysed by aldehyde dehydrogenase (NAD+): GJA_1858, ALDH3A2 (GJA_2363), GJA_2759, GJA_4413.
Oxidized rubredoxin => Reduced rubredoxin. 2 Reduced rubredoxin + NAD+ + H+ <=> 2 Oxidized rubredoxin + NADH (R02000, EC 1.18.1.1). Catalysed by rubredoxin---NAD+ reductase: alkT (GJA_3183), rubB (GJA_559).

## Modules complete in this genome
beta-Oxidation, acyl-CoA synthesis (M00086)
